Organism: Vaccinium macrocarpon
Source: MapMan bin assignment (PLAZA 5.0)

Genes assigned to this bin (1):
- vmacro13173

MapMan bin: RNA processing > organelle machinery > pre-mRNA splicing > plastidial RNA splicing > group-II intron splicing > basal splicing factor (WTF1)
Identifier: 16.11.4.1.1.4
Parent bin: RNA processing > organelle machinery > pre-mRNA splicing > plastidial RNA splicing > group-II intron splicing
